Pathway: Proteasome - Saccharolobus shibatae
KEGG pathway sshi03050
Organism: Saccharolobus shibatae (Prokaryotes > Archaea > Thermoproteota > Saccharolobus)
Derived from the reference map by orthology, which does not show that the pathway is active here.
Class: Genetic Information Processing > Folding, sorting and degradation

Genes:
  J5U23_03196: Proteasome-activating AAA-ATPase (PAN), archaeal [K03420]
  J5U23_02673: Proteasome subunit alpha, archaeal [K03432; EC 3.4.25.1]
  J5U23_02638: Proteasome subunit beta, archaeal [K03433; EC 3.4.25.1]
  J5U23_03190: Proteasome subunit beta, archaeal [K03433; EC 3.4.25.1]
